FMN biosynthesis in [Bacteroides] pectinophilus ATCC 43243

Class: Cofactor biosynthesis. Proteins placed by automatic annotation (unreviewed entries).

Sub-pathway: FMN from riboflavin (ATP route)
Step 1 of 1: riboflavin kinase (EC 2.7.1.26); FAD synthase (EC 2.7.7.2). Genes: BACPEC_01466 (B7ATJ4)
  riboflavin + ATP = FMN + ADP + H(+) [RHEA:14357]
  FMN + ATP + H(+) = FAD + diphosphate [RHEA:17237]
